One subsystem of KBase model GCF_000012345.1, a genome-scale metabolic model of Candidatus Pelagibacter ubique HTCC1062: 3 reactions and 3 genes.
The model file names no subsystems; reactions are grouped by the subsystem or pathway that their identifiers have in BiGG, VMH, KEGG or MetaCyc, so a group may be only a fragment of its pathway.

1. Glycolate oxidase
   Glycolate + Ubiquinone-8 <-> Glyoxalate + Ubiquinol-8  (cytosol)
   Genes: SAR11_RS01385 and SAR11_RS01380 and glcF [SAR11_RS01375]

2. Glycolate oxidase
   Glycolate + Menaquinone 8 -> Glyoxalate + Menaquinol 8  (cytosol)
   Genes: SAR11_RS01385 and SAR11_RS01380 and glcF [SAR11_RS01375]

3. Glycolate oxidase
   Glycolate + 2-Demethylmenaquinone 8 -> Glyoxalate + 2-Demethylmenaquinol 8  (cytosol)
   Genes: SAR11_RS01385 and SAR11_RS01380 and glcF [SAR11_RS01375]

Genes: SAR11_RS01385, SAR11_RS01380, glcF

Subsystem: Alternate Carbon Metabolism